Translation factors in Salinibacter ruber M8

Genome GCF_000090405.2 (Other_Bacteria); 13 of 21 orthologous groups present.

- TufA, Translation elongation factor EF-Tu, a GTPase (COG0050): SRM_RS06465 (WP_011403793.1, 396 aa)
- Pth, Peptidyl-tRNA hydrolase (COG0193; EC 3.1.1.29): SRM_RS05300 (WP_013061407.1, 188 aa)
- PrfA, Protein chain release factor RF1 (COG0216): SRM_RS08075 (WP_011404116.1, 357 aa)
- Efp, Translation elongation factor P (EF-P)/translation initiation factor 5A (eIF-5A) (COG0231): SRM_RS05955 (WP_011403696.1, 192 aa)
- Tsf, Translation elongation factor EF-Ts (COG0264): SRM_RS00905 (WP_013060538.1, 276 aa)
- InfC, Translation initiation factor IF-3 (COG0290): SRM_RS15475 (WP_013062934.1, 200 aa)
- InfA, Translation initiation factor IF-1 (COG0361): SRM_RS06580 (WP_011403816.1, 73 aa)
- FusA, Translation elongation factor EF-G, a GTPase (COG0480): SRM_RS06460 (WP_013061611.1, 706 aa), SRM_RS06945 (WP_013061682.1, 707 aa)
- InfB, Translation initiation factor IF-2, a GTPase (COG0532): SRM_RS10235 (WP_013062216.1, 1030 aa)
- GCD2, Translation initiation factor 2B subunit, eIF-2B alpha/beta/delta family (COG1184): SRM_RS05320 (WP_013061410.1, 427 aa)
- PrfB, Protein chain release factor PrfB (COG1186): SRM_RS10250 (WP_197537008.1, 378 aa)
- eRF1, Peptide chain release factor 1 (eRF1) (COG1503): SRM_RS08770 (WP_011404253.1, 404 aa)
- PrfC, Peptide chain release factor RF-3 (COG4108): SRM_RS09580 (WP_013062131.1, 551 aa)
Not found in this genome: SUI1 (COG0023), SUI2 (COG1093), GCD7 (COG1601), TIF6 (COG1976), EFB1 (COG2092), SelB (COG3276), TEF1 (COG5256), GCD11 (COG5257)
